Organism: Modestobacter muralis. Proteins placed by automatic annotation (unreviewed entries).

Sub-pathway: IMP from hypoxanthine
Step 1 of 1: hypoxanthine phosphoribosyltransferase (EC 2.4.2.8). Genes: hpt (GCU67_10935, A0A6P0EUY5)
  GMP + diphosphate = guanine + 5-phospho-alpha-D-ribose 1-diphosphate [RHEA:25424]
  IMP + diphosphate = hypoxanthine + 5-phospho-alpha-D-ribose 1-diphosphate [RHEA:17973]

Pathway: IMP biosynthesis via salvage pathway (purine metabolism) in Modestobacter muralis.
